# O-Antigen nucleotide sugar biosynthesis - Buceros rhinoceros silvestris (rhinoceros hornbill)
KEGG pathway brhi00541
Organism: Buceros rhinoceros silvestris (rhinoceros hornbill) (Eukaryotes > Animals > Birds > other Telluraves)
Projected from a reference pathway through KEGG orthologs, so not all of it need apply to this organism.
Class: Metabolism > Glycan biosynthesis and metabolism

CMP-Neu5Ac/Neu5Gc biosynthesis, animals, UDP-GlcNAc => CMP-Neu5Ac => CMP-Neu5Gc (module M00955, complete in this genome):
1. UDP-N-acetyl-alpha-D-glucosamine => N-Acetyl-D-mannosamine. UDP-N-acetyl-alpha-D-glucosamine + H2O <=> N-Acetyl-D-mannosamine + UDP (R00414, EC 3.2.1.183). Catalysed by bifunctional UDP-N-acetylglucosamine 2-epimerase / N-acetylmannosamine kinase: 104491253.
2. N-Acetyl-D-mannosamine => N-Acetyl-D-mannosamine 6-phosphate. ATP + N-Acetyl-D-mannosamine <=> ADP + N-Acetyl-D-mannosamine 6-phosphate (R02705, EC 2.7.1.60). Catalysed by bifunctional UDP-N-acetylglucosamine 2-epimerase / N-acetylmannosamine kinase: 104491253.
3. N-Acetyl-D-mannosamine 6-phosphate <=> N-Acetylneuraminate 9-phosphate. N-Acetylneuraminate 9-phosphate + Orthophosphate <=> N-Acetyl-D-mannosamine 6-phosphate + Phosphoenolpyruvate + H2O (R04435, EC 2.5.1.56, 2.5.1.57). Catalysed by sialic acid synthase: NANS (104489142).
4. N-Acetylneuraminate 9-phosphate => N-Acetylneuraminate. N-Acetylneuraminate 9-phosphate + H2O <=> N-Acetylneuraminate + Orthophosphate (R01805, EC 3.1.3.29). Catalysed by N-acylneuraminate-9-phosphatase: NANP (104494280).
5. N-Acetylneuraminate <=> CMP-N-acetylneuraminate. CTP + N-Acetylneuraminate <=> Diphosphate + CMP-N-acetylneuraminate (R01117, EC 2.7.7.43). Catalysed by N-acylneuraminate/3-deoxy-D-glycero-D-galacto-nononate cytidylyltransferase: CMAS (104490738).
6. CMP-N-acetylneuraminate => CMP-N-glycoloylneuraminate. Reaction R01115. No gene is listed for this step.

Further reactions:
- UDP-glucose => UDP-glucuronate. UDP-glucose + H2O + 2 NAD+ <=> UDP-glucuronate + 2 NADH + 2 H+ (R00286, EC 1.1.1.22). Catalysed by UDPglucose 6-dehydrogenase: UGDH (104501144).
- dTDP-glucose => dTDP-4-oxo-6-deoxy-D-glucose. dTDP-glucose <=> dTDP-4-oxo-6-deoxy-D-glucose + H2O (R06513, EC 4.2.1.46). Catalysed by dTDP-glucose 4,6-dehydratase: TGDS (104494560).
- D-Mannose 6-phosphate => 3-Deoxy-D-glycero-D-galacto-non-2-ulopyranosonate 9-phosphate. Phosphoenolpyruvate + D-Mannose 6-phosphate + H2O <=> 3-Deoxy-D-glycero-D-galacto-non-2-ulopyranosonate 9-phosphate + Orthophosphate (R11439, EC 2.5.1.132). Catalysed by sialic acid synthase: NANS.
- 3-Deoxy-D-glycero-D-galacto-non-2-ulopyranosonate => CMP-3-deoxy-D-glycero-D-galacto-non-2-ulopyranosonate. CTP + 3-Deoxy-D-glycero-D-galacto-non-2-ulopyranosonate <=> Diphosphate + CMP-3-deoxy-D-glycero-D-galacto-non-2-ulopyranosonate (R11441, EC 2.7.7.92). Catalysed by N-acylneuraminate/3-deoxy-D-glycero-D-galacto-nononate cytidylyltransferase: CMAS.
- GDP-4-dehydro-6-deoxy-D-mannose => GDP-L-fucose. GDP-L-fucose + NADP+ <=> GDP-4-dehydro-6-deoxy-D-mannose + NADPH + H+ (R05692, EC 1.1.1.271). Catalysed by GDP-L-fucose synthase: GFUS (104489481).
- D-Mannose 1-phosphate <=> GDP-mannose. GTP + D-Mannose 1-phosphate <=> Diphosphate + GDP-mannose (R00885, EC 2.7.7.13). Catalysed by mannose-1-phosphate guanylyltransferase: GMPPA (104495983).
- N-Glycoloyl-neuraminate <=> CMP-N-glycoloylneuraminate. CTP + N-Glycoloyl-neuraminate <=> Diphosphate + CMP-N-glycoloylneuraminate (R04215, EC 2.7.7.43). Catalysed by N-acylneuraminate/3-deoxy-D-glycero-D-galacto-nononate cytidylyltransferase: CMAS.
- Ferricytochrome b5 => Ferrocytochrome b5. NADH + 2 Ferricytochrome b5 <=> NAD+ + 2 Ferrocytochrome b5 + H+ (R00100, EC 1.6.2.2). Catalysed by cytochrome-b5 reductase: 104492478, 104494249, CYB5R5 (104497373), 104501073.
- N-Acetylneuraminate => N-Acetyl-D-mannosamine. N-Acetylneuraminate <=> N-Acetyl-D-mannosamine + Pyruvate (R01811, EC 4.1.3.3). Catalysed by N-acetylneuraminate lyase: NPL (104502235).
- D-Glucose 1-phosphate <=> UDP-glucose. UTP + D-Glucose 1-phosphate <=> Diphosphate + UDP-glucose (R00289, EC 2.7.7.9). Catalysed by UTP--glucose-1-phosphate uridylyltransferase: UGP2 (104499740).
- N-Acetyl-alpha-D-glucosamine 1-phosphate => UDP-N-acetyl-alpha-D-glucosamine. UTP + N-Acetyl-alpha-D-glucosamine 1-phosphate <=> Diphosphate + UDP-N-acetyl-alpha-D-glucosamine (R00416, EC 2.7.7.23). Catalysed by UDP-N-acetylglucosamine/UDP-N-acetylgalactosamine diphosphorylase: UAP1 (104489052).

Modules complete in this genome:
- CMP-Neu5Ac/Neu5Gc biosynthesis, animals, UDP-GlcNAc => CMP-Neu5Ac => CMP-Neu5Gc (M00955)
